EMBL GEMs Elioraea tepidiphila DSM 17972: Glutamate metabolism
Organism: Elioraea tepidiphila DSM 17972
3 reactions and 4 genes.
The model file names no subsystems; reactions are grouped by the subsystem or pathway that their identifiers have in BiGG, VMH, KEGG or MetaCyc, so a group may be only a fragment of its pathway.

1. Glutamine synthetase (GLNS), EC 6.3.1.2
   ATP + L-Glutamate + Ammonium -> ADP + L-Glutamine + H+ + Phosphate  (cytosol)
   Genes: WP_026299535.1

2. Glutamate synthase (NADPH) (GLUSy), EC 1.4.1.13
   2-Oxoglutarate + L-Glutamine + H+ + Nicotinamide adenine dinucleotide phosphate - reduced -> 2 L-Glutamate + Nicotinamide adenine dinucleotide phosphate  (cytosol)
   Genes: WP_019015137.1 and WP_035575250.1

3. Glutamate dehydrogenase  NAD (GLUDxi), EC 1.4.1.4
   L-Glutamate + H2O + Nicotinamide adenine dinucleotide -> 2-Oxoglutarate + H+ + Nicotinamide adenine dinucleotide - reduced + Ammonium  (cytosol)
   Genes: WP_019013425.1

Genes: WP_026299535.1, WP_019013425.1, WP_019015137.1, WP_035575250.1